Organism: Escherichia fergusonii ATCC 35469. Proteins placed by automatic annotation (unreviewed entries).

Member: UDP-N-acetylglucosamine--undecaprenyl-phosphate N-acetylglucosaminephosphotransferase (EC 2.7.8.33). Genes: rfe (EFER_3720, B7LU72)
  di-trans,octa-cis-undecaprenyl phosphate + UDP-N-acetyl-alpha-D-glucosamine = N-acetyl-alpha-D-glucosaminyl-di-trans,octa-cis-undecaprenyl diphosphate + UMP [RHEA:28090]

Pathway: LPS O-antigen biosynthesis (bacterial outer membrane biogenesis) in Escherichia fergusonii ATCC 35469.
